L-methionine biosynthesis via salvage pathway in Caldovatus sediminis

Class: Amino-acid biosynthesis. Proteins placed by automatic annotation (unreviewed entries).

Sub-pathway: S-methyl-5-thio-alpha-D-ribose 1-phosphate from S-methyl-5'-thioadenosine (phosphorylase route)
Step 1 of 1: S-methyl-5'-thioadenosine phosphorylase (EC 2.4.2.28). Genes: mtnP (GCM10010964_00430, A0A8J2Z818)
  S-methyl-5'-thioadenosine + phosphate = 5-(methylsulfanyl)-alpha-D-ribose 1-phosphate + adenine [RHEA:11852]

Sub-pathway: L-methionine from S-methyl-5-thio-alpha-D-ribose 1-phosphate
Step 1 of 6: S-methyl-5-thioribose-1-phosphate isomerase (EC 5.3.1.23). Genes: mtnA (GCM10010964_17870, A0A8J3EBZ7)
  5-(methylsulfanyl)-alpha-D-ribose 1-phosphate = 5-(methylsulfanyl)-D-ribulose 1-phosphate [RHEA:19989]
  5-deoxy-alpha-D-ribose 1-phosphate = 5-deoxy-D-ribulose 1-phosphate [RHEA:61296]
